Purine nucleoside salvage in Candidatus Propionivibrio aalborgensis

Class: Purine metabolism. Proteins placed by automatic annotation (unreviewed entries).

Member: purine-nucleoside phosphorylase (EC 2.4.2.1). Genes: PROAA_2920017 (A0A1A8XUZ8)
  a purine D-ribonucleoside + phosphate = a purine nucleobase + alpha-D-ribose 1-phosphate [RHEA:19805]
